Organism: Capsicum annuum
Source: MapMan bin assignment (PLAZA 5.0)

Genes assigned to this bin (3):
- CAN.G320.7
- CAN.G413.27
- CAN.G529.1

MapMan bin: Protein biosynthesis > translation initiation > Pre-Initiation Complex (PIC) module > eIF3 mRNA-to-PIC binding complex > component eIF3d
Identifier: 17.4.1.3.4
Parent bin: Protein biosynthesis > translation initiation > Pre-Initiation Complex (PIC) module > eIF3 mRNA-to-PIC binding complex
